CMP-3-deoxy-D-manno-octulosonate biosynthesis in Phytopseudomonas flavescens

Class: Nucleotide-sugar biosynthesis. Proteins placed by automatic annotation (unreviewed entries).

Sub-pathway: CMP-3-deoxy-D-manno-octulosonate from 3-deoxy-D-manno-octulosonate and CTP
Step 1 of 1: 3-deoxy-manno-octulosonate cytidylyltransferase (EC 2.7.7.38). Genes: kdsB (FHR27_002181, A0A7Y9XLG0)
  3-deoxy-alpha-D-manno-oct-2-ulosonate + CTP = CMP-3-deoxy-beta-D-manno-octulosonate + diphosphate [RHEA:23448]
